Organism: Populus trichocarpa
Source: MapMan bin assignment (PLAZA 5.0)

Genes assigned to this bin (1):
- LOC18100106 (purine-uracil permease NCS1)

MapMan bin: Solute transport > carrier-mediated transport > APC superfamily > NCS-1 family > nucleobase cation transporter (PLUTO)
Identifier: 24.2.3.2.1
Parent bin: Solute transport > carrier-mediated transport > APC superfamily > NCS-1 family
